Organism: Zhengella mangrovi. Proteins placed by automatic annotation (unreviewed entries).

Member: fructose-bisphosphate aldolase (EC 4.1.2.13). Genes: CSC94_15335 (A0A2G1QL98)
  beta-D-fructose 1,6-bisphosphate = D-glyceraldehyde 3-phosphate + dihydroxyacetone phosphate [RHEA:14729]

Pathway: Calvin cycle (carbohydrate biosynthesis) in Zhengella mangrovi.
